Organism: Punica granatum
Source: MapMan bin assignment (PLAZA 5.0)

Genes assigned to this bin (14):
PGR004G1491, PGR031G0517, PGR042G3413, PGR044G1379, PGR044G1668, PGR044G1951, PGR083G0931, PGR083G1768, PGR083G2231, PGR083G2423, PGR102G0152, PGR102G1318, PGR142G0448, PGR142G3481

MapMan bin: External stimuli response > light > UV-A/blue light > cryptochrome-mediated photoperception > transcriptional regulator (CIB)
Identifier: 26.1.2.1.2
Parent bin: External stimuli response > light > UV-A/blue light > cryptochrome-mediated photoperception
